ABC transporters - Nakamurella antarctica
KEGG pathway nak02010
Organism: Nakamurella antarctica (Prokaryotes > Bacteria > Actinomycetota > Nakamurella)
Genes are placed on KEGG's reference pathway by orthology. The organism may not use every step.
Only part of this genome's gene assignments is listed here.
Class: Environmental Information Processing > Membrane transport

## Interactions and regulation (reference wiring, genes placed by orthology)
* Key: -> activation, -| inhibition, => induced expression, =| repressed expression, --- binding, -+- dissociation, ..> indirect effect, -/- lost interaction, ... state change.
* Orthophosphate is linked to the complex of EH165_13705 [pstB] + pstA + pstC + pstS (relation type not given)
* Orthophosphoric monoester is linked to the complex of phnC + phnE (relation type not given)
* Spermidine/Putrescine is linked to the complex of EH165_01560 [potA]/EH165_03790 [potA] + EH165_01565 [potB]/EH165_03795 [potB] + EH165_01555 [potD] (relation type not given)
* Thiamine is linked to EH165_03945 [thiQ] (relation type not given)
* Fe3+ is linked to EH165_12230 [afuC] (relation type not given)
* Molybdate is linked to the complex of EH165_14105 [modC] + modB + modA (relation type not given)
* L-Glutamate is linked to EH165_05230 [gluA] (relation type not given)
* Maltose/Maltodextrin is linked to ugpC (relation type not given)
* Betaine/Choline/L-Proline is linked to EH165_11110 [opuA] (relation type not given)
* Galactose oligosaccharide/Cyclomaltodextrin/Maltodextrin is linked to the complex of ugpC + EH165_00465 [cycB] (relation type not given)
* Melibiose/Raffinose/Isomaltotriose is linked to the complex of ugpC + EH165_10095 [msmG] (relation type not given)
* Mannitol/D-Sorbitol is linked to ugpC (relation type not given)
* Sucrose/Maltose/alpha,alpha-Trehalose is linked to ugpC (relation type not given)
* Glutathione is linked to EH165_03985 [gsiB] (relation type not given)
* Cellobiose is linked to ugpC (relation type not given)
* alpha-1,5-L-Arabinobiose/alpha-1,5-L-Arabinotriose/alpha-1,5-L-Arabinotetraose is linked to ugpC (relation type not given)
* Chitobiose is linked to ugpC (relation type not given)
* D-Glucose/D-Mannose is linked to ugpC (relation type not given)
* Adenosine/Inosine/Uridine is linked to EH165_11030 [nupA] (relation type not given)
* L-Arabinose is linked to the complex of EH165_01635 [araG] + EH165_01630 [araH] (relation type not given)
* D-Xylose is linked to EH165_04960 [xylG]/EH165_12555 [xylG]/EH165_14270 [xylG] (relation type not given)
* AI-2/D-Ribose/D-Xylose is linked to the complex of EH165_00845 [rbsA] + EH165_00840 [rbsB] (relation type not given)
* D-Galactofuranose is linked to the complex of EH165_05000 [ytfR]/EH165_05010 [ytfR] + EH165_05015 [ytfT] (relation type not given)
* sn-Glycerol 3-phosphate is linked to EH165_10925 [ugpE] (relation type not given)

## Genes
* EH165_12230: ABC transporter ATP-binding protein [K02010; EC 7.2.2.7]
* EH165_14105: ATP-binding cassette domain-containing protein [K02017; EC 7.3.2.5]
* modB (EH165_14100): molybdate transport system permease protein [K02018]
* modA (EH165_14095): molybdate transport system substrate-binding protein [K02020]
* EH165_13705: phosphate ABC transporter ATP-binding protein [K02036; EC 7.3.2.1]
* pstC (EH165_13715): phosphate transport system permease protein [K02037]
* pstA (EH165_13710): phosphate transport system permease protein [K02038]
* pstS (EH165_13720): phosphate transport system substrate-binding protein [K02040]
* phnC (EH165_11785): phosphonate ABC transporter ATP-binding protein [K02041; EC 7.3.2.2]
* phnE (EH165_11790): phosphonate transport system permease protein [K02042]
* phnE (EH165_11795): phosphonate transport system permease protein [K02042]
* EH165_03945: ABC transporter ATP-binding protein [K02062; EC 7.6.2.15]
* EH165_10925: carbohydrate ABC transporter permease [K05815]
* EH165_11110: ATP-binding cassette domain-containing protein [K05847; EC 7.6.2.9]
* ftsE (EH165_09620): cell division transport system ATP-binding protein [K09812]
* EH165_05230: amino acid ABC transporter ATP-binding protein [K10008; EC 7.4.2.1]
* ugpC (EH165_00480): multiple sugar transport system ATP-binding protein [K10112; EC 7.5.2.-]
* ugpC (EH165_13295): multiple sugar transport system ATP-binding protein [K10112; EC 7.5.2.-]
* EH165_10095: carbohydrate ABC transporter permease [K10119]
* EH165_00840: sugar ABC transporter substrate-binding protein [K10439]
* EH165_00845: sugar ABC transporter ATP-binding protein [K10441; EC 7.5.2.7]
* EH165_01630: ABC transporter permease [K10538]
* EH165_01635: sugar ABC transporter ATP-binding protein [K10539; EC 7.5.2.12]
* EH165_04960: sugar ABC transporter ATP-binding protein [K10545; EC 7.5.2.10]
* EH165_12555: sugar ABC transporter ATP-binding protein [K10545; EC 7.5.2.10]
* EH165_14270: sugar ABC transporter ATP-binding protein [K10545; EC 7.5.2.10]
* EH165_05000: sugar ABC transporter ATP-binding protein [K10820; EC 7.5.2.9]
* EH165_05010: sugar ABC transporter ATP-binding protein [K10820; EC 7.5.2.9]
* EH165_01555: extracellular solute-binding protein [K11069]
* EH165_01565: ABC transporter permease [K11071]
* EH165_03795: ABC transporter permease [K11071]
* EH165_01560: ABC transporter ATP-binding protein [K11072; EC 7.6.2.11]
* EH165_03790: ABC transporter ATP-binding protein [K11072; EC 7.6.2.11]
* EH165_03985: ABC transporter family substrate-binding protein [K13889]
* EH165_00465: maltose ABC transporter substrate-binding protein [K15770]
* EH165_13165: ABC transporter ATP-binding protein [K18888]
* EH165_05015: ABC transporter permease [K23509]
* EH165_11030: ABC transporter ATP-binding protein [K23537]
